One subsystem of Gut microbiome atlas model msp_1373, a genome-scale metabolic model of unclassified Clostridiales 2 (metagenomic species pangenome msp_1373): 29 reactions.
The model file names no subsystems; reactions are grouped by the subsystem or pathway that their identifiers have in BiGG, VMH, KEGG or MetaCyc, so a group may be only a fragment of its pathway.

1. L-Serine hydro-lyase (deaminating), EC 4.3.1.17
   L-Serine ⇌ H2O + Dehydroalanine  (cytosol)

2. 5-Methyltetrahydrofolate:L-homocysteine S-methyltransferase, EC 2.1.1.13, 2.1.1.14
   5-Methyltetrahydrofolate + Homocysteine → L-Methionine + Tetrahydrofolate  (cytosol)

3. ATP:L-methione S-adenosyltransferase, EC 2.5.1.6
   H2O + ATP + L-Methionine ⇌ Phosphate + PPi + S-Adenosyl-L-methionine  (cytosol)

4. S-Adenosyl-L-methionine carboxy-lyase, EC 4.1.1.50
   S-Adenosyl-L-methionine + H+ → CO2 + S-Adenosylmethioninamine  (cytosol)

5. S-Adenosylmethioninamine:putrescine 3-aminopropyltransferase, EC 2.5.1.16
   Putrescine + S-Adenosylmethioninamine → H+ + 5-Methylthioadenosine + Spermidine  (cytosol)

6. Methylthioadenosine methylthioribohydrolase, EC 3.2.2.16, 3.2.2.9
   H2O + 5-Methylthioadenosine ⇌ Adenine + 5-Methylthio-D-ribose  (cytosol)

7. S-Adenosyl-L-homocysteine homocysteinylribohydrolase, EC 3.2.2.9
   H2O + S-Adenosyl-homocysteine ⇌ Adenine + S-Ribosylhomocysteine  (cytosol)

8. 5'-Methylthioadenosine:orthophosphate, EC 2.4.2.28
   Phosphate + H+ + 5-Methylthioadenosine ⇌ Adenine + methylthioribose-1-phosphate  (cytosol)

9. 5-Methylthio-5-deoxy-D-ribose-1-phosphate ketol-isomerase, EC 5.3.1.23
   methylthioribose-1-phosphate ⇌ methylthioribulose-1-phosphate  (cytosol)

10. S-Methyl-5-thio-D-ribulose-1-phosphate hydro-lyase, EC 4.2.1.109
   methylthioribulose-1-phosphate → H2O + 2,3-diketo5-methylthio-1-phosphopentane  (cytosol)

11. 2,3-diketo-5-methylthiopentyl-1-phosphate enolase, EC 3.1.3.77
   2,3-diketo5-methylthio-1-phosphopentane ⇌ H+ + 2-Hydroxy-3-keto-5-methylthiopentenyl-1-phosphate  (cytosol)

12. 2-hydroxy-3-keto-5-methylthiopentenyl-1-phosphate phophatase, EC 3.1.3.77
   H2O + 2-Hydroxy-3-keto-5-methylthiopentenyl-1-phosphate → Phosphate + H+ + 1,2-dihydroxy-3-keto-5-methylthiopentene  (cytosol)

13. 1,2-dihydroxy-5-(methylthio)pent-1-en-3-one:oxygen oxidoreductase, EC 1.13.11.54
   O2 + 1,2-dihydroxy-3-keto-5-methylthiopentene → Formate + H+ + 4-methylthio 2-oxobutyrate  (cytosol)

14. 2-keto-4-methylthiobutyrate transamination, EC 2.6.1.5, 2.6.1.57
   L-Glutamate + 4-methylthio 2-oxobutyrate ⇌ 2-Oxoglutarate + L-Methionine  (cytosol)

15. L-Cysteine:2-oxoglutarate aminotransferase, EC 2.6.1.3, 2.6.1.1
   2-Oxoglutarate + L-Cysteine ⇌ L-Glutamate + Mercaptopyruvate  (cytosol)

16. L-Cysteate:2-oxoglutarate aminotransferase, EC 2.6.1.1
   2-Oxoglutarate + L-Cysteate ⇌ L-Glutamate + 3-Sulfopyruvate  (cytosol)

17. 3-Sulfino-L-alanine:2-oxoglutarate aminotransferase, EC 2.6.1.1
   L-Glutamate + 3-Sulfinopyruvate → 2-Oxoglutarate + 3-Sulfinoalanine  (cytosol)

18. 3-Mercaptolactate:NAD+ oxidoreductase, EC 1.1.1.27
   NADH + H+ + Mercaptopyruvate → NAD + 3-Mercaptolactate  (cytosol)

19. 3-Mercaptopyruvate:cyanide sulfurtransferase, EC 2.8.1.2
   Sulfite + Mercaptopyruvate → Pyruvate + H+ + H2S2O3  (cytosol)

20. L-Cystine Lysteine-lyase (deaminating), EC 4.4.1.1, 4.4.1.8
   H2O + L-Cystine ⇌ NH3 + Pyruvate + Thiocysteine  (cytosol)

21. S-Adenosylmethioninamine:putrescine 3-aminopropyltransferase, EC 2.5.1.16, 2.5.1.22
   Spermidine + S-Adenosylmethioninamine → H+ + 5-Methylthioadenosine + Spermine  (cytosol)

22. S-Adenosyl-L-methionine:L-homocysteine S-methyltransferase, EC 2.1.1.10
   S-Adenosyl-L-methionine + Homocysteine → S-Adenosyl-homocysteine + L-Methionine + H+  (cytosol)

23. S-Adenosyl-L-methionine:DNA (cytosine-5-)-methyltransferase, EC 2.1.1.37
   S-Adenosyl-L-methionine + DNA cytosine → S-Adenosyl-homocysteine + H+ + DNA 5-methylcytosine  (cytosol)

24. Acetyl-CoA:L-homoserine O-acetyltransferase, EC 2.3.1.31
   Acetyl-CoA + L-Homoserine → CoA + O-Acetyl-L-homoserine  (cytosol)

25. Succinyl-CoA:L-homoserine O-succinyltransferase, EC 2.3.1.46
   Succinyl-CoA + L-Homoserine → CoA + O-Succinyl-L-homoserine  (cytosol)

26. L-cysteate bisulfite-lyase (deaminating), EC 4.4.1.25
   H2O + L-Cysteate → NH3 + Pyruvate + Sulfite  (cytosol)

27. L-Cysteine L-homocysteine-lyase (deaminating), EC 4.1.99.1, 4.4.1.1, 4.4.1.8
   H2O + L-Cysteine → NH3 + Pyruvate + H2S  (cytosol)

28. O3-Acetyl-L-serine acetate-lyase (adding hydrogen sulfide), EC 2.5.1.47, 2.5.1.65, 4.2.99.8
   H2S + O-Acetyl-L-serine → Acetate + H+ + L-Cysteine  (cytosol)

29. L-Cysteine:oxygen oxidoreductase, EC 1.13.11.20
   O2 + L-Cysteine → H+ + 3-Sulfinoalanine  (cytosol)

Subsystem: Cysteine and methionine metabolism